EMBL GEMs Brevibacillus laterosporus LMG 15441: Nucleotides
Organism: Brevibacillus laterosporus LMG 15441
3 reactions and 3 genes.
The model file names no subsystems; reactions are grouped by the subsystem or pathway that their identifiers have in BiGG, VMH, KEGG or MetaCyc, so a group may be only a fragment of its pathway.

1. Adenylate kinase (d form) (ADKd)
   DAMP + DATP <=> 2 DADP  (cytosol)
   Genes: WP_041752452.1

2. Nucleoside-diphosphate kinase (ATP dIDP) (NDPK10), EC 2.7.4.6
   ATP + DIDP => ADP + DITP  (cytosol)
   Genes: WP_003338555.1

3. Sulfate adenylyltransferase (SADT), EC 2.7.7.4
   ATP + H+ + Sulfate => Adenosine 5'-phosphosulfate + Diphosphate  (cytosol)
   Genes: WP_041751966.1